Carotenoid biosynthesis - Phycisphaera mikurensis
KEGG pathway phm00906
Organism: Phycisphaera mikurensis (Prokaryotes > Bacteria > Planctomycetota > Phycisphaera)
Derived from the reference map by orthology, which does not show that the pathway is active here.
Class: Metabolism > Metabolism of terpenoids and polyketides

## Lycopene biosynthesis, geranylgeranyl-PP => lycopene (module M00097, complete in this genome)
1. Geranylgeranyl diphosphate => Prephytoene diphosphate. 2 Geranylgeranyl diphosphate <=> Diphosphate + Prephytoene diphosphate (R02065, EC 2.5.1.32). Catalysed by 15-cis-phytoene synthase: crtB (PSMK_19770).
2. Prephytoene diphosphate => 15-cis-Phytoene. Prephytoene diphosphate <=> Diphosphate + 15-cis-Phytoene (R04218, EC 2.5.1.32). Catalysed by 15-cis-phytoene synthase: crtB.
3. 15-cis-Phytoene => 15,9'-dicis-Phytofluene. Reaction R09653. No gene is listed for this step.
4. 15,9'-dicis-Phytofluene => 9,15,9'-tricis-zeta-Carotene. Reaction R09654. No gene is listed for this step.
5. 9,15,9'-tricis-zeta-Carotene => 9,9'-dicis-zeta-Carotene. Reaction R09655. No gene is listed for this step.
6. 9,9'-dicis-zeta-Carotene => 7,9,9'-tricis-Neurosporene. Reaction R09656. No gene is listed for this step.
7. 7,9,9'-tricis-Neurosporene => 7,9,7',9'-tetracis-Lycopene. Reaction R09658. No gene is listed for this step.
8. 7,9,7',9'-tetracis-Lycopene => Lycopene. Reaction R07512. No gene is listed for this step.
9. From the product of step 2: 15-cis-Phytoene => all-trans-Phytofluene. 15-cis-Phytoene + Acceptor <=> all-trans-Phytofluene + Reduced acceptor (R09692, EC 1.3.99.28, 1.3.99.29, 1.3.99.31). Catalysed by phytoene desaturase: crtI (PSMK_03620).
10. all-trans-Phytofluene => all-trans-zeta-Carotene. all-trans-Phytofluene + Acceptor <=> all-trans-zeta-Carotene + Reduced acceptor (R04787, EC 1.3.99.28, 1.3.99.29, 1.3.99.31). Catalysed by phytoene desaturase: crtI.
11. all-trans-zeta-Carotene => all-trans-Neurosporene. all-trans-zeta-Carotene + Reduced acceptor + Oxygen <=> all-trans-Neurosporene + 2 H2O + Acceptor (R04798, EC 1.3.99.26, 1.3.99.28, 1.3.99.31). Catalysed by phytoene desaturase: crtI.
12. all-trans-Neurosporene => Lycopene. all-trans-Neurosporene + Reduced acceptor + Oxygen <=> Lycopene + Acceptor + 2 H2O (R04800, EC 1.3.99.26, 1.3.99.31). Catalysed by phytoene desaturase: crtI.

## Further reactions
  4,4'-Diaponeurosporen-4-al => 4,4'-Diaponeurosporenic acid. 4,4'-Diaponeurosporen-4-al + Reduced acceptor + Oxygen <=> 4,4'-Diaponeurosporenic acid + Acceptor + H2O (R09728, EC 1.2.99.-). Catalysed by diapolycopene oxygenase: crtI (PSMK_03760).
  Prephytoene diphosphate => 15-cis-Phytoene. Prephytoene diphosphate <=> all-trans-Phytoene + Diphosphate (R07270, EC 2.5.1.32). Catalysed by 15-cis-phytoene synthase: crtB.
  4,4'-Diaponeurosporene => 4,4'-Diaponeurosporenic acid. 4,4'-Diaponeurosporene + 3 Reduced acceptor + 3 Oxygen <=> 4,4'-Diaponeurosporenic acid + 3 Acceptor + 4 H2O (R07654). Catalysed by diapolycopene oxygenase: crtI.
  4,4'-Diapolycopene => 4,4'-Diapolycopenedial. 4,4'-Diapolycopene + 4 Reduced acceptor + 4 Oxygen <=> 4,4'-Diapolycopenedial + 4 Acceptor + 6 H2O (R09671, EC 1.14.99.44). Catalysed by diapolycopene oxygenase: crtI.

## Modules complete in this genome
  Lycopene biosynthesis, geranylgeranyl-PP => lycopene (M00097)
